Organism: Marinitenerispora sediminis. Proteins placed by automatic annotation (unreviewed entries).

Sub-pathway: L-glutamate from L-proline
Step 1 of 2: proline dehydrogenase (EC 1.5.5.2). Genes: DEF24_01490 (A0A368TBU9)
  L-proline + a quinone = (S)-1-pyrroline-5-carboxylate + a quinol + H(+) [RHEA:23784]

Pathway: L-proline degradation into L-glutamate (amino-acid degradation) in Marinitenerispora sediminis.
